Organism: Verticiella sediminum. Proteins placed by automatic annotation (unreviewed entries).

Sub-pathway: 3-deoxy-D-manno-octulosonate from D-ribulose 5-phosphate
Step 2 of 3: 3-deoxy-8-phosphooctulonate synthase (EC 2.5.1.55). Genes: kdsA (FOZ76_07365, A0A556AW00)
  D-arabinose 5-phosphate + phosphoenolpyruvate + H2O = 3-deoxy-alpha-D-manno-2-octulosonate-8-phosphate + phosphate [RHEA:14053]

Pathway: 3-deoxy-D-manno-octulosonate biosynthesis (carbohydrate biosynthesis) in Verticiella sediminum.
